Glutathione metabolism - Pseudodesulfovibrio thermohalotolerans
KEGG pathway pthe00480
Organism: Pseudodesulfovibrio thermohalotolerans (Prokaryotes > Bacteria > Thermodesulfobacteriota > Pseudodesulfovibrio)
Derived from the reference map by orthology, which does not show that the pathway is active here.
Only part of this genome's gene assignments is listed here.
Class: Metabolism > Metabolism of other amino acids

[Reactions]
NADPH + Glutathione disulfide => NADP+ + Glutathione. 2 Glutathione + NADP+ <=> Glutathione disulfide + NADPH + H+ (R00115, EC 1.8.1.7). Catalysed by glutathione reductase (NADPH): LF599_12900.
NADP+ => NADPH. Isocitrate + NADP+ <=> 2-Oxoglutarate + CO2 + NADPH + H+ (R00267, EC 1.1.1.42). Catalysed by isocitrate dehydrogenase: icd (LF599_05050).
